Organism: Pseudonocardia endophytica. Proteins placed by automatic annotation (unreviewed entries).

Other members. Genes: EV378_5599 (A0A4R1HMQ1)

Pathway: prephenate biosynthesis (metabolic intermediate biosynthesis) in Pseudonocardia endophytica.
